Pathway: Sphingolipid metabolism - Leptolyngbya sp. NIES-3755
KEGG pathway len00600
Organism: Leptolyngbya sp. NIES-3755 (Prokaryotes > Bacteria > Cyanobacteriota > Leptolyngbya)
Projected from a reference pathway through KEGG orthologs, so not all of it need apply to this organism.
Class: Metabolism > Lipid metabolism

Reactions
N-Acylsphingosine => Glucosylceramide. UDP-glucose + N-Acylsphingosine <=> UDP + Glucosylceramide (R01497, EC 2.4.1.80). Catalysed by ceramide glucosyltransferase: LEP3755_41650, LEP3755_46880.
Glucosylceramide => N-Acylsphingosine. Glucosylceramide + H2O <=> D-Glucose + N-Acylsphingosine (R01498, EC 3.2.1.45). Catalysed by non-lysosomal glucosylceramidase: LEP3755_60800.
D-Glucosylsphingosine => Sphingosine. D-Glucosylsphingosine + H2O <=> D-Glucose + Sphingosine (R13178, EC 3.2.1.45). Catalysed by non-lysosomal glucosylceramidase: LEP3755_60800.
